Riboflavin biosynthesis in Reinekea thalattae

Class: Cofactor biosynthesis. Proteins placed by automatic annotation (unreviewed entries).

Sub-pathway: 2-hydroxy-3-oxobutyl phosphate from D-ribulose 5-phosphate
Step 1 of 1: 3,4-dihydroxy-2-butanone-4-phosphate synthase (EC 4.1.99.12). Genes: ribB (FME95_08030, A0A5C8ZBA4)
  D-ribulose 5-phosphate = (2S)-2-hydroxy-3-oxobutyl phosphate + formate + H(+) [RHEA:18457]

Sub-pathway: 5-amino-6-(D-ribitylamino)uracil from GTP
Step 1 of 4: GTP cyclohydrolase II (EC 3.5.4.25). Genes: ribA (FME95_08020, A0A5C8ZB13)
  GTP + 4 H2O = 2,5-diamino-6-hydroxy-4-(5-phosphoribosylamino)-pyrimidine + formate + 2 phosphate + 3 H(+) [RHEA:23704]
Step 2 of 4: diaminohydroxyphosphoribosylaminopyrimidine deaminase (EC 3.5.4.26); 5-amino-6-(5-phosphoribosylamino)uracil reductase (EC 1.1.1.193). Genes: ribD (FME95_08040, A0A5C8ZBD6)
  2,5-diamino-6-hydroxy-4-(5-phosphoribosylamino)-pyrimidine + H2O + H(+) = 5-amino-6-(5-phospho-D-ribosylamino)uracil + NH4(+) [RHEA:21868]
  5-amino-6-(5-phospho-D-ribitylamino)uracil + NADP(+) = 5-amino-6-(5-phospho-D-ribosylamino)uracil + NADPH + H(+) [RHEA:17845]

Sub-pathway: riboflavin from 2-hydroxy-3-oxobutyl phosphate and 5-amino-6-(D-ribitylamino)uracil
Step 1 of 2: 6,7-dimethyl-8-ribityllumazine synthase (EC 2.5.1.78). Genes: ribE (FME95_08025, A0A5C8ZCA3)
  (2S)-2-hydroxy-3-oxobutyl phosphate + 5-amino-6-(D-ribitylamino)uracil = 6,7-dimethyl-8-(1-D-ribityl)lumazine + phosphate + 2 H2O + H(+) [RHEA:26152]
